# Protein homeostasis > ubiquitin-proteasome system > ubiquitin-fold protein deconjugation > RUB deconjugation > COP9 signalosome complex > component CSN2

Organism: Triticum dicoccoides
Source: MapMan bin assignment (PLAZA 5.0)

Genes assigned to this bin (2):
- TRIDC3BG030380
- TRIDC3AG026760

Identifier: 19.2.3.3.1.2
Parent bin: Protein homeostasis > ubiquitin-proteasome system > ubiquitin-fold protein deconjugation > RUB deconjugation > COP9 signalosome complex
